Organism: Maritimibacter alkaliphilus HTCC2654. Proteins placed by automatic annotation (unreviewed entries).

Member: trehalose-phosphatase (EC 3.1.3.12). Genes: RB2654_23218 (A3VK19)
  alpha,alpha-trehalose 6-phosphate + H2O = alpha,alpha-trehalose + phosphate [RHEA:23420]

Pathway: trehalose biosynthesis (glycan biosynthesis) in Maritimibacter alkaliphilus HTCC2654.
